Protein glycosylation in Casuarius casuarius

Class: Protein modification. Proteins placed by automatic annotation (unreviewed entries).

Member: alpha-1,3-mannosyl-glycoprotein 2-beta-N-acetylglucosaminyltransferase (EC 2.4.1.101). Genes: Mgat1 (CASCAS_R14419, A0A7K8NUL2)
  N(4)-(alpha-D-Man-(1->3)-[alpha-D-Man-(1->3)-[alpha-D-Man-(1->6)]-alpha-D-Man-(1->6)]-beta-D-Man-(1->4)-beta-D-GlcNAc-(1->4)-beta-D-GlcNAc)-L-asparaginyl-[protein] (N-glucan mannose isomer 5A1,2) + UDP-N-acetyl-alpha-D-glucosamine = N(4)-{beta-D-GlcNAc-(1->2)-alpha-D-Man-(1->3)-[alpha-D-Man-(1->3)-[alpha-D-Man-(1->6)]-alpha-D-Man-(1->6)]-beta-D-Man-(1->4)-beta-D-GlcNAc-(1->4)-beta-D-GlcNAc}-L-asparaginyl-[protein] + UDP + H(+) [RHEA:11456]
Member: alpha-1,6-mannosyl-glycoprotein 2-beta-N-acetylglucosaminyltransferase (EC 2.4.1.143). Genes: Mgat2 (CASCAS_R14470, A0A7K8NEP0)
  an N(4)-{beta-D-GlcNAc-(1->2)-alpha-D-Man-(1->3)-[alpha-D-Man-(1->6)]-beta-D-Man-(1->4)-beta-D-GlcNAc-(1->4)-beta-D-GlcNAc}-L-asparaginyl-[protein] + UDP-N-acetyl-alpha-D-glucosamine = N(4)-{beta-D-GlcNAc-(1->2)-alpha-D-Man-(1->3)-[beta-D-GlcNAc-(1->2)-alpha-D-Man-(1->6)]-beta-D-Man-(1->4)-beta-D-GlcNAc-(1->4)-beta-D-GlcNAc}-L-asparaginyl-[protein] + UDP + H(+) [RHEA:12941]
Member: UDP-N-acetylglucosamine--dolichyl-phosphate N-acetylglucosaminephosphotransferase (EC 2.7.8.15). Genes: Dpagt1 (CASCAS_R11274, A0A7K8NV96)
  a di-trans,poly-cis-dolichyl phosphate + UDP-N-acetyl-alpha-D-glucosamine = an N-acetyl-alpha-D-glucosaminyl-diphospho-di-trans,poly-cis-dolichol + UMP [RHEA:13289]
Member: dolichyldiphosphatase (EC 3.6.1.43). Genes: Dolpp1 (CASCAS_R07409, A0A7K8MZA4)
  a di-trans,poly-cis-dolichyl diphosphate + H2O = a di-trans,poly-cis-dolichyl phosphate + phosphate + H(+) [RHEA:14385]
Member: xylosylprotein 4-beta-galactosyltransferase (EC 2.4.1.133). Genes: B4galt7 (CASCAS_R12696, A0A7K8NM01)
  3-O-(beta-D-xylosyl)-L-seryl-[protein] + UDP-alpha-D-galactose = 3-O-(beta-D-galactosyl-(1->4)-beta-D-xylosyl)-L-seryl-[protein] + UDP + H(+) [RHEA:15297]
Member: N-acetylgalactosaminide beta-1,3-galactosyltransferase (EC 2.4.1.122). Genes: C1galt1 (CASCAS_R00487, A0A7K8MX74)
  an N-acetyl-alpha-D-galactosaminyl derivative + UDP-alpha-D-galactose = a beta-D-galactosyl-(1->3)-N-acetyl-alpha-D-galactosaminyl derivative + UDP + H(+) [RHEA:15621]
Member: alpha-1,6-mannosyl-glycoprotein 6-beta-N-acetylglucosaminyltransferase (EC 2.4.1.155). Genes: Mgat5 (CASCAS_R00723, A0A7K8MVU8), Mgat5b (CASCAS_R12973, A0A7K8NRE7)
  N(4)-{beta-D-GlcNAc-(1->2)-[beta-D-GlcNAc-(1->4)]-alpha-D-Man-(1->3)-[beta-D-GlcNAc-(1->2)-alpha-D-Man-(1->6)]-beta-D-Man-(1->4)-beta-D-GlcNAc-(1->4)-beta-D-GlcNAc}-L-asparaginyl-[protein] + UDP-N-acetyl-alpha-D-glucosamine = N(4)-{beta-D-GlcNAc-(1->2)-[beta-D-GlcNAc-(1->4)]-alpha-D-Man-(1->3)-[beta-D-GlcNAc-(1->2)-[beta-D-GlcNAc-(1->6)]-alpha-D-Man-(1->6)]-beta-D-Man-(1->4)-beta-D-GlcNAc-(1->4)-beta-D-GlcNAc}-L-asparaginyl-[protein] + UDP + H(+) [RHEA:16921]
Member: N-acetyllactosamine synthase (EC 2.4.1.90). Genes: B4galt2 (CASCAS_R01771, A0A7K8MWA4), B4galt4 (CASCAS_R03183, A0A7K8MXM4), B4galt1 (CASCAS_R08439, A0A7K8NNJ6)
  N-acetyl-D-glucosamine + UDP-alpha-D-galactose = beta-D-galactosyl-(1->4)-N-acetyl-D-glucosamine + UDP + H(+) [RHEA:17745]
Member: N-acetyllactosamine synthase (EC 2.4.1.90); neolactotriaosylceramide beta-1,4-galactosyltransferase (EC 2.4.1.275); beta-N-acetylglucosaminylglycopeptide beta-1,4-galactosyltransferase (EC 2.4.1.38). Genes: B4galt3_1 (CASCAS_R13007, A0A7K8NU98)
  N-acetyl-D-glucosamine + UDP-alpha-D-galactose = beta-D-galactosyl-(1->4)-N-acetyl-D-glucosamine + UDP + H(+) [RHEA:17745]
  a beta-D-GlcNAc-(1->3)-beta-D-Gal-(1->4)-beta-D-Glc-(1<->1)-Cer(d18:1(4E)) + UDP-alpha-D-galactose = a neolactoside nLc4Cer(d18:1(4E)) + UDP + H(+) [RHEA:31499]
  an N-acetyl-beta-D-glucosaminyl derivative + UDP-alpha-D-galactose = a beta-D-galactosyl-(1->4)-N-acetyl-beta-D-glucosaminyl derivative + UDP + H(+) [RHEA:22932]
  a neolactoside IV(3)-beta-GlcNAc-nLc4Cer + UDP-alpha-D-galactose = a neolactoside nLc6Cer + UDP + H(+) [RHEA:62548]
  a beta-D-glucosylceramide + UDP-alpha-D-galactose = a beta-D-galactosyl-(1->4)-beta-D-glucosyl-(1<->1)-ceramide + UDP + H(+) [RHEA:62552]
Member: dolichyl-phosphate beta-D-mannosyltransferase (EC 2.4.1.83). Genes: Dpm1 (CASCAS_R02093, A0A7K8NE99)
  a di-trans,poly-cis-dolichyl phosphate + GDP-alpha-D-mannose = a di-trans,poly-cis-dolichyl beta-D-mannosyl phosphate + GDP [RHEA:21184]
Member: dolichyl-diphosphooligosaccharide--protein glycotransferase (EC 2.4.99.18). Genes: Stt3b (CASCAS_R05158, A0A7K8N574), Stt3a (CASCAS_R08262, A0A7K8NJ90)
  a di-trans,poly-cis-dolichyl diphosphooligosaccharide + L-asparaginyl-[protein] = N(4)-(oligosaccharide-(1->4)-N-acetyl-beta-D-glucosaminyl-(1->4)-N-acetyl-beta-D-glucosaminyl)-L-asparaginyl-[protein] + a di-trans,poly-cis-dolichyl diphosphate + H(+) [RHEA:22980]
Member: galactosylgalactosylxylosylprotein 3-beta-glucuronosyltransferase (EC 2.4.1.135). Genes: B3gat1_0 (CASCAS_R11893, A0A7K8MXX9), B3gat1_1 (CASCAS_R08232, A0A7K8NHU1), B3gat2 (CASCAS_R12854, A0A7K8NIU6)
  3-O-(beta-D-galactosyl-(1->3)-beta-D-galactosyl-(1->4)-beta-D-xylosyl)-L-seryl-[protein] + UDP-alpha-D-glucuronate = 3-O-(beta-D-GlcA-(1->3)-beta-D-Gal-(1->3)-beta-D-Gal-(1->4)-beta-D-Xyl)-L-seryl-[protein] + UDP + H(+) [RHEA:24168]
Member: GDP-Man:Man2GlcNAc2-PP-dolichol alpha-1,6-mannosyltransferase (EC 2.4.1.257); GDP-Man:Man1GlcNAc2-PP-dolichol alpha-1,3-mannosyltransferase (EC 2.4.1.132). Genes: Alg2 (CASCAS_R15105, A0A7K8ND42)
  an alpha-D-Man-(1->3)-beta-D-Man-(1->4)-beta-D-GlcNAc-(1->4)-alpha-D-GlcNAc-diphospho-di-trans,poly-cis-dolichol + GDP-alpha-D-mannose = an alpha-D-Man-(1->3)-[alpha-D-Man-(1->6)]-beta-D-Man-(1->4)-beta-D-GlcNAc-(1->4)-alpha-D-GlcNAc-diphospho-di-trans,poly-cis-dolichol + GDP + H(+) [RHEA:29519]
  a beta-D-Man-(1->4)-beta-D-GlcNAc-(1->4)-alpha-D-GlcNAc-diphospho-di-trans,poly-cis-dolichol + GDP-alpha-D-mannose = an alpha-D-Man-(1->3)-beta-D-Man-(1->4)-beta-D-GlcNAc-(1->4)-alpha-D-GlcNAc-diphospho-di-trans,poly-cis-dolichol + GDP + H(+) [RHEA:29515]
Member: GDP-Man:Man3GlcNAc2-PP-dolichol alpha-1,2-mannosyltransferase (EC 2.4.1.131). Genes: Alg11 (CASCAS_R03622, A0A7K8N0W3)
  an alpha-D-Man-(1->3)-[alpha-D-Man-(1->6)]-beta-D-Man-(1->4)-beta-D-GlcNAc-(1->4)-alpha-D-GlcNAc-diphospho-di-trans,poly-cis-dolichol + 2 GDP-alpha-D-mannose = an alpha-D-Man-(1->2)-alpha-D-Man-(1->2)-alpha-D-Man-(1->3)-[alpha-D-Man-(1->6)]-beta-D-Man-(1->4)-beta-D-GlcNAc-(1->4)-alpha-D-GlcNAc-diphospho-di-trans,poly-cis-dolichol + 2 GDP + 2 H(+) [RHEA:29523]
Member: dolichyl-P-Man:Man5GlcNAc2-PP-dolichol alpha-1,3-mannosyltransferase (EC 2.4.1.258). Genes: Alg3 (CASCAS_R12145, A0A7K8NEQ2)
  an alpha-D-Man-(1->2)-alpha-D-Man-(1->2)-alpha-D-Man-(1->3)-[alpha-D-Man-(1->6)]-beta-D-Man-(1->4)-beta-D-GlcNAc-(1->4)-alpha-D-GlcNAc-diphospho-di-trans,poly-cis-dolichol + a di-trans,poly-cis-dolichyl beta-D-mannosyl phosphate = an alpha-D-Man-(1->2)-alpha-D-Man-(1->2)-alpha-D-Man-(1->3)-[alpha-D-Man-(1->3)-alpha-D-Man-(1->6)]-beta-D-Man-(1->4)-beta-D-GlcNAc-(1->4)-alpha-D-GlcNAc-diphospho-di-trans,poly-cis-dolichol + a di-trans,poly-cis-dolichyl phosphate + H(+) [RHEA:29527]
Member: dolichyl-P-Man:Man7GlcNAc2-PP-dolichol alpha-1,6-mannosyltransferase (EC 2.4.1.260). Genes: Alg12 (CASCAS_R00823, A0A7K8NIZ8)
  an alpha-D-Man-(1->2)-alpha-D-Man-(1->2)-alpha-D-Man-(1->3)-[alpha-D-Man-(1->2)-alpha-D-Man-(1->3)-alpha-D-Man-(1->6)]-beta-D-Man-(1->4)-beta-D-GlcNAc-(1->4)-alpha-D-GlcNAc-diphospho-di-trans,poly-cis-dolichol + a di-trans,poly-cis-dolichyl beta-D-mannosyl phosphate = an alpha-D-Man-(1->2)-alpha-D-Man-(1->2)-alpha-D-Man-(1->3)-[alpha-D-Man-(1->2)-alpha-D-Man-(1->3)-[alpha-D-Man-(1->6)]-alpha-D-Man-(1->6)]-beta-D-Man-(1->4)-beta-D-GlcNAc-(1->4)-alpha-D-GlcNAc-diphospho-di-trans,poly-cis-dolichol + a di-trans,poly-cis-dolichyl phosphate + H(+) [RHEA:29535]
Member: glucosylceramide beta-1,4-galactosyltransferase (EC 2.4.1.274). Genes: B4galt6 (CASCAS_R07865, A0A7K8N3S3), B4galt5 (CASCAS_R02092, A0A7K8NEF1)
  a beta-D-glucosyl-(1<->1')-N-acylsphing-4-enine + UDP-alpha-D-galactose = a beta-D-Gal-(1->4)-beta-D-Glc-(1<->1)-Cer(d18:1(4E)) + UDP + H(+) [RHEA:31495]
Member: protein O-mannose beta-1,4-N-acetylglucosaminyltransferase (EC 2.4.1.312). Genes: Pomgnt2 (CASCAS_R13325, A0A7K8N4I3)
  3-O-(alpha-D-mannosyl)-L-threonyl-[protein] + UDP-N-acetyl-alpha-D-glucosamine = 3-O-(N-acetyl-beta-D-glucosaminyl-(1->4)-alpha-D-mannosyl)-L-threonyl-[protein] + UDP + H(+) [RHEA:37663]
Member: polypeptide N-acetylgalactosaminyltransferase (EC 2.4.1.41). Genes: Galntl6 (CASCAS_R08807, A0A7K8MV32), Galnt7 (CASCAS_R08834, A0A7K8MV42), Galnt3 (CASCAS_R07574, A0A7K8N061), Galnt11 (CASCAS_R03052, A0A7K8N0J0), Galnt14 (CASCAS_R09007, A0A7K8N1X6), Galnt2 (CASCAS_R00659, A0A7K8N339), Galnt10 (CASCAS_R13459, A0A7K8N510), Galnt6 (CASCAS_R00552, A0A7K8NUR3)
  L-threonyl-[protein] + UDP-N-acetyl-alpha-D-galactosamine = a 3-O-[N-acetyl-alpha-D-galactosaminyl]-L-threonyl-[protein] + UDP + H(+) [RHEA:52424]
  L-seryl-[protein] + UDP-N-acetyl-alpha-D-galactosamine = a 3-O-[N-acetyl-alpha-D-galactosaminyl]-L-seryl-[protein] + UDP + H(+) [RHEA:23956]
Member: dolichyl-phosphate-mannose--protein mannosyltransferase (EC 2.4.1.109). Genes: Pomt1 (CASCAS_R07471, A0A7K8MZL6)
  a di-trans,poly-cis-dolichyl beta-D-mannosyl phosphate + L-threonyl-[protein] = 3-O-(alpha-D-mannosyl)-L-threonyl-[protein] + a di-trans,poly-cis-dolichyl phosphate + H(+) [RHEA:53396]
  a di-trans,poly-cis-dolichyl beta-D-mannosyl phosphate + L-seryl-[protein] = 3-O-(alpha-D-mannosyl)-L-seryl-[protein] + a di-trans,poly-cis-dolichyl phosphate + H(+) [RHEA:17377]
Member: D-ribitol-5-phosphate cytidylyltransferase (EC 2.7.7.40). Genes: Ispd (CASCAS_R10422, A0A7K8MWX4)
  D-ribose 5-phosphate + CTP + H(+) = CDP-D-ribose + diphosphate [RHEA:53872]
  D-ribitol 5-phosphate + CTP + H(+) = CDP-L-ribitol + diphosphate [RHEA:12456]
  D-ribulose 5-phosphate + CTP + H(+) = CDP-D-ribulose + diphosphate [RHEA:53612]
Member. Genes: Pomgnt1 (CASCAS_R04498, A0A7K8MWQ9)
  3-O-(alpha-D-mannosyl)-L-threonyl-[protein] + UDP-N-acetyl-alpha-D-glucosamine = 3-O-(N-acetyl-beta-D-glucosaminyl-(1->2)-alpha-D-mannosyl)-L-threonyl-[protein] + UDP + H(+) [RHEA:54128]
Member. Genes: Fut7 (CASCAS_R02842, A0A7K8NRU3)
  an N-acetyl-alpha-neuraminyl-(2->3)-beta-D-galactosyl-(1->4)-N-acetyl-beta-D-glucosaminyl derivative + GDP-beta-L-fucose = an alpha-Neu5Ac-(2->3)-beta-D-Gal-(1->4)-[alpha-L-Fuc-(1->3)]-beta-D-GlcNAc derivative + GDP + H(+) [RHEA:56076]
Member: 4-galactosyl-N-acetylglucosaminide 3-alpha-L-fucosyltransferase (EC 2.4.1.152). Genes: Fut9 (CASCAS_R14572, A0A7K8NBS9)
  an N-acetyl-alpha-neuraminyl-(2->3)-beta-D-galactosyl-(1->4)-N-acetyl-beta-D-glucosaminyl derivative + GDP-beta-L-fucose = an alpha-Neu5Ac-(2->3)-beta-D-Gal-(1->4)-[alpha-L-Fuc-(1->3)]-beta-D-GlcNAc derivative + GDP + H(+) [RHEA:56076]
  a beta-D-galactosyl-(1->4)-N-acetyl-beta-D-glucosaminyl derivative + GDP-beta-L-fucose = a beta-D-galactosyl-(1->4)-[alpha-L-fucosyl-(1->3)]-N-acetyl-beta-D-glucosaminyl derivative + GDP + H(+) [RHEA:14257]
  an alpha-Neu5Ac-(2->3)-beta-D-Gal-(1->4)-beta-D-GlcNAc-(1->3)-beta-D-Gal-(1->4)-beta-D-GlcNAc derivative + GDP-beta-L-fucose = an alpha-Neu5Ac-(2->3)-beta-D-Gal-(1->4)-beta-D-GlcNAc-(1->3)-beta-D-Gal-(1->4)-[alpha-L-Fuc-(1->3)]-beta-D-GlcNAc derivative + GDP + H(+) [RHEA:68044]
  a neolactoside nLc4Cer + GDP-beta-L-fucose = a neolactoside III(3)-alpha-Fuc-nLc4Cer + GDP + H(+) [RHEA:48376]
  alpha-D-galactosyl-(1->3)-beta-D-galactosyl-(1->4)-N-acetyl-beta-D-glucosaminyl-(1->3)-beta-D-galactosyl-(1->4)-beta-D-glucosyl-(1<->1')-ceramide + GDP-beta-L-fucose = a neolactoside IV(3)-alpha-Gal,III(3)-alpha-Fuc-nLc4Cer + GDP + H(+) [RHEA:48380]
  alpha-N-glycoloylneuraminosyl-(2->3)-beta-D-galactosyl-(1->4)-N-acetyl-beta-D-glucosaminyl-(1->3)-beta-D-galactosyl-(1->4)-N-acetyl-beta-D-glucosaminyl-(1->3)-beta-D-galactosyl-(1->4)-beta-D-glucosyl-(1<->1')-ceramide + GDP-beta-L-fucose = alpha-N-glycoloylneuraminosyl-(2->3)-beta-D-galactosyl-(1->4)-N-acetyl-beta-D-glucosaminyl-(1->3)-beta-D-galactosyl-(1->4)-[alpha-L-fucosyl-(1->3)]-N-acetyl-beta-D-glucosaminyl-(1->3)-beta-D-galactosyl-(1->4)-beta-D-glucosyl-(1<->1')-ceramide + GDP + H(+) [RHEA:48388]
  beta-D-Gal-(1->4)-beta-D-GlcNAc-(1->3)-beta-D-Gal-(1->4)-D-Glc + GDP-beta-L-fucose = beta-D-Gal-(1->4)-[alpha-L-Fuc-(1->3)]-beta-D-GlcNAc-(1->3)-beta-D-Gal-(1->4)-D-Glc + GDP + H(+) [RHEA:77187]
  an alpha-L-Fuc-(1->2)-beta-D-Gal-(1->4)-beta-D-GlcNAc derivative + GDP-beta-L-fucose = an alpha-L-Fuc-(1->2)-beta-D-Gal-(1->4)-[alpha-L-Fuc-(1->3)]-beta-D-GlcNAc derivative + GDP + H(+) [RHEA:77191]
Member. Genes: Uggt1 (CASCAS_R11811, A0A7K8N240)
  N(4)-(alpha-D-Man-(1->2)-alpha-D-Man-(1->2)-alpha-D-Man-(1->3)-[alpha-D-Man-(1->2)-alpha-D-Man-(1->3)-[alpha-D-Man-(1->2)-alpha-D-Man-(1->6)]-alpha-D-Man-(1->6)]-beta-D-Man-(1->4)-beta-D-GlcNAc-(1->4)-beta-D-GlcNAc)-L-asparaginyl-[protein] (N-glucan mannose isomer 9A1,2,3B1,2,3) + UDP-alpha-D-glucose = N(4)-(alpha-D-Glc-(1->3)-alpha-D-Man-(1->2)-alpha-D-Man-(1->2)-alpha-D-Man-(1->3)-[alpha-D-Man-(1->2)-alpha-D-Man-(1->3)-[alpha-D-Man-(1->2)-alpha-D-Man-(1->6)]-alpha-D-Man-(1->6)]-beta-D-Man-(1->4)-beta-D-GlcNAc-(1->4)-beta-D-GlcNAc)-L-asparaginyl-[protein] + UDP + H(+) [RHEA:61304]
Member: peptide-O-fucosyltransferase (EC 2.4.1.221). Genes: Fut10 (CASCAS_R14390, A0A7K8NPY9)
  L-seryl-[protein] + GDP-beta-L-fucose = 3-O-(alpha-L-fucosyl)-L-seryl-[protein] + GDP + H(+) [RHEA:63644]
  L-threonyl-[protein] + GDP-beta-L-fucose = 3-O-(alpha-L-fucosyl)-L-threonyl-[protein] + GDP + H(+) [RHEA:70491]
Member: peptide-O-fucosyltransferase (EC 2.4.1.221). Genes: Pofut1 (CASCAS_R11303, A0A7K8NUJ3)
  L-threonyl-[protein] + GDP-beta-L-fucose = 3-O-(alpha-L-fucosyl)-L-threonyl-[protein] + GDP + H(+) [RHEA:70491]
  L-seryl-[protein] + GDP-beta-L-fucose = 3-O-(alpha-L-fucosyl)-L-seryl-[protein] + GDP + H(+) [RHEA:63644]
Member: polyprenal reductase (EC 1.3.1.94); 3-oxo-5alpha-steroid 4-dehydrogenase (NADP(+)) (EC 1.3.1.22). Genes: Srd5a3 (CASCAS_R00273, A0A7K8MVC1)
  a di-trans,poly-cis-dolichal + NADP(+) = a di-trans,poly-cis-polyprenal + NADPH + H(+) [RHEA:80727]
  androst-4-ene-3,17-dione + NADPH + H(+) = 5alpha-androstan-3,17-dione + NADP(+) [RHEA:50816]
  a 3-oxo-5alpha-steroid + NADP(+) = a 3-oxo-Delta(4)-steroid + NADPH + H(+) [RHEA:54384]
  17beta-hydroxy-5alpha-androstan-3-one + NADP(+) = testosterone + NADPH + H(+) [RHEA:50820]
Other members. Genes: Tusc3 (CASCAS_R00263, A0A7K8MV31), B4galt3_0 (CASCAS_R11892, A0A7K8MXY2), Tmtc1 (CASCAS_R13098, A0A7K8MYJ1), Dpm2 (CASCAS_R07450, A0A7K8MZE1), Galnt8 (CASCAS_R14462, A0A7K8N2H2), Pomt2 (CASCAS_R03517, A0A7K8N4C2), Ext1 (CASCAS_R05369, A0A7K8N5Q4), Galnt17 (CASCAS_R02038, A0A7K8N8S3), Tmtc3 (CASCAS_R06373, A0A7K8N997), Galnt4 (CASCAS_R14596, A0A7K8N9A5), Tmtc2 (CASCAS_R14091, A0A7K8NB33), Rpn1 (CASCAS_R02117, A0A7K8NE54), Galnt9 (CASCAS_R02811, A0A7K8NF25), Magt1 (CASCAS_R08997, A0A7K8NF93), Rpn2 (CASCAS_R12290, A0A7K8NI22), Galnt13 (CASCAS_R14001, A0A7K8NJ19), Ddost (CASCAS_R03731, A0A7K8NLP4), Ogt (CASCAS_R06647, A0A7K8NN78), Ostc (CASCAS_R05732, A0A7K8NNF1), Alg9 (CASCAS_R08503, A0A7K8NPC3), Alg8 (CASCAS_R11519, A0A7K8NUV2), Dpm3 (CASCAS_R14610, A0A7K8NUZ1), Dad1_0 (CASCAS_R01675, A0A7K8NWN8), Dad1_1 (CASCAS_R00238, A0A7K8NX80)
